One subsystem of KBase model GCF_000340905.1, a genome-scale metabolic model of Candidatus Kinetoplastidibacterium galati TCC219: 30 reactions and 7 genes.
The model file names no subsystems; reactions are grouped by the subsystem or pathway that their identifiers have in BiGG, VMH, KEGG or MetaCyc, so a group may be only a fragment of its pathway.

1. biotin-carboxyl-carrier-protein:carbon-dioxide ligase (ADP-forming), EC 6.3.4.14
   ATP + H2CO3 + Holo-[carboxylase] <-> ADP + Phosphate + H+ + Carboxybiotin-carboxyl-carrier protein  (cytosol)
   Genes: ST1E_RS03185 and ST1E_RS03180

2. (3R)-3-Hydroxypalmitoyl-[acyl-carrier-protein]:NADP+ oxidoreductase, EC 1.1.1.100, 2.3.1.85, 2.3.1.86
   NADP + R-3-hydroxypalmitoyl-acyl-carrierprotein- <-> NADPH + 3-oxohexadecanoyl-acp  (cytosol)
   Genes: ST1E_RS02370

3. (3R)-3-Hydroxydodecanoyl-[acyl-carrier-protein]:NADP+ oxidoreductase, EC 1.1.1.100, 2.3.1.85, 2.3.1.86
   NADP + D-3-Hydroxydodecanoyl-[acp] <-> NADPH + 3-oxododecanoyl-acp  (cytosol)
   Genes: ST1E_RS02370

4. Butyryl-[acyl-carrier protein]:malonyl-CoA C-acyltransferase(decarboxylating, oxoacyl- and enoyl-reducing), EC 1.3.1.9, 2.3.1.86
   NADH + 2 H+ + But-2-enoyl-[acyl-carrier protein] -> NAD + Butyryl-ACP  (cytosol)
   Genes: ST1E_RS03085

5. butyryl-[acyl-carrier protein]:malonyl-[acyl-carrier-protein] C-acyltransferase (decarboxylating), EC 2.3.1.179, 2.3.1.180, 2.3.1.41
   Butyryl-ACP + Malonyl-acyl-carrierprotein- -> CO2 + 3-Oxohexanoyl-[acp] + ACP  (cytosol)
   Genes: ST1E_RS02360 and ST1E_RS02380

6. (3R)-3-Hydroxyhexanoyl-[acyl-carrier-protein]:NADP+ oxidoreductase, EC 1.1.1.100, 2.3.1.85, 2.3.1.86
   NADP + D-3-Hydroxyhexanoyl-[acp] <-> NADPH + 3-Oxohexanoyl-[acp]  (cytosol)
   Genes: ST1E_RS02370

7. [Acyl-carrier-protein] acetyltransferase
   CoA + H+ + hexadecanoyl-acp <-> Palmitoyl-CoA + ACP  (cytosol)
   Genes: ST1E_RS02375

8. Malonyl-CoA:[acyl-carrier-protein] S-malonyltransferase, EC 2.3.1.39, 2.3.1.85, 2.3.1.86
   H+ + Malonyl-CoA + ACP <-> CoA + Malonyl-acyl-carrierprotein-  (cytosol)
   Genes: ST1E_RS02375

9. hexanoyl-[acyl-carrier protein]:malonyl-[acyl-carrier-protein] C-acyltransferase (decarboxylating), EC 2.3.1.179, 2.3.1.180, 2.3.1.41
   H+ + Hexanoyl-ACP + Malonyl-acyl-carrierprotein- -> CO2 + 3-oxooctanoyl-acp + ACP  (cytosol)
   Genes: ST1E_RS02360 and ST1E_RS02380

10. (3R)-3-Hydroxyoctanoyl-[acyl-carrier-protein]:NADP+ oxidoreductase, EC 1.1.1.100, 2.3.1.85, 2.3.1.86
   NADP + (R)-3-Hydroxyoctanoyl-[acyl-carrier protein] <-> NADPH + H+ + 3-oxooctanoyl-acp  (cytosol)
   Genes: ST1E_RS02370

11. acetyl-CoA:[acyl-carrier-protein] S-acetyltransferase, EC 2.3.1.179, 2.3.1.180, 2.3.1.38
   Acetyl-CoA + ACP <-> CoA + Acetyl-ACP  (cytosol)
   Genes: ST1E_RS02360 and ST1E_RS02380

12. Acyl-[acyl-carrier-protein]:malonyl-[acyl-carrier-protein] C-acyltransferase (decarboxylating), EC 2.3.1.179, 2.3.1.180, 2.3.1.41
   Malonyl-acyl-carrierprotein- + Acetyl-ACP -> CO2 + Acetoacetyl-ACP + ACP  (cytosol)
   Genes: ST1E_RS02360 and ST1E_RS02380

13. (3R)-3-Hydroxybutanoyl-[acyl-carrier protein]:NADP+ oxidoreductase, EC 1.1.1.100, 2.3.1.85, 2.3.1.86
   NADP + (R)-3-Hydroxybutanoyl-[acyl-carrier protein] <-> NADPH + Acetoacetyl-ACP  (cytosol)
   Genes: ST1E_RS02370

14. fatty acyl-ACP synthase (n-C8:0ACP), mitochondrial, lumped reaction
   6 NADPH + 6 H+ + 3 Malonyl-acyl-carrierprotein- + Acetyl-ACP -> 3 H2O + 6 NADP + 3 CO2 + Octanoyl-ACP + 3 ACP  (cytosol)

15. Octanoyl-[acyl-carrier protein]:malonyl-[acyl-carrier-protein] C-acyltransferase (decarboxylating), EC 2.3.1.179, 2.3.1.180, 2.3.1.41
   Octanoyl-ACP + Malonyl-acyl-carrierprotein- -> CO2 + 3-oxodecanoyl-acp + ACP  (cytosol)
   Genes: ST1E_RS02360 and ST1E_RS02380

16. (3R)-3-Hydroxydecanoyl-[acyl-carrier-protein]:NADP+ oxidoreductase, EC 1.1.1.100, 2.3.1.85, 2.3.1.86
   NADP + (R)-3-Hydroxydecanoyl-[acyl-carrier protein] <-> NADPH + H+ + 3-oxodecanoyl-acp  (cytosol)
   Genes: ST1E_RS02370

17. Decanoyl-[acyl-carrier protein]:malonyl-[acyl-carrier-protein] C-acyltransferase (decarboxylating), EC 2.3.1.179, 2.3.1.180, 2.3.1.41
   Decanoyl-ACP + Malonyl-acyl-carrierprotein- -> CO2 + 3-oxododecanoyl-acp + ACP  (cytosol)
   Genes: ST1E_RS02360 and ST1E_RS02380

18. dodecanoyl-[acyl-carrier-protein]:malonyl-[acyl-carrier-protein] C-acyltransferase (decarboxylating), EC 2.3.1.179, 2.3.1.180, 2.3.1.41
   Dodecanoyl-ACP + Malonyl-acyl-carrierprotein- -> CO2 + 3-oxotetradecanoyl-acp + ACP  (cytosol)
   Genes: ST1E_RS02360 and ST1E_RS02380

19. (3R)-3-Hydroxytetradecanoyl-[acyl-carrier-protein]:NADP+ oxidoreductase, EC 1.1.1.100, 2.3.1.85, 2.3.1.86
   NADP + HMA <-> NADPH + 3-oxotetradecanoyl-acp  (cytosol)
   Genes: ST1E_RS02370

20. Tetradecanoyl-[acyl-carrier protein]:malonyl-[acyl-carrier-protein] C-acyltransferase (decarboxylating), EC 2.3.1.179, 2.3.1.180, 2.3.1.41
   Myristoyl-ACP + Malonyl-acyl-carrierprotein- -> CO2 + 3-oxohexadecanoyl-acp + ACP  (cytosol)
   Genes: ST1E_RS02360 and ST1E_RS02380

21. rxn07579, EC 1.3.1.-, 1.3.1.9
   NADH + H+ + (2E)-Octadecenoyl-[acp] <-> NAD + Stearoyl-[acyl-carrier protein]  (cytosol)
   Genes: ST1E_RS03085

22. Octanoyl-[acyl-carrier protein]:malonyl-CoA C-acyltransferase(decarboxylating, oxoacyl- and enoyl-reducing), EC 1.3.1.9, 2.3.1.86
   NADH + H+ + (2E)-Octenoyl-[acp] -> NAD + Octanoyl-ACP  (cytosol)
   Genes: ST1E_RS03085

23. Hexadecanoyl-[acyl-carrier protein]:malonyl-CoA C-acyltransferase(decarboxylating, oxoacyl- and enoyl-reducing), EC 1.3.1.9, 2.3.1.86
   NADH + H+ + (2E)-Hexadecenoyl-[acp] -> NAD + hexadecanoyl-acp  (cytosol)
   Genes: ST1E_RS03085

24. Tetradecanoyl-[acyl-carrier protein]:malonyl-CoA C-acyltransferase(decarboxylating, oxoacyl- and enoyl-reducing), EC 1.3.1.9, 2.3.1.86
   NADH + 2 H+ + (2E)-Tetradecenoyl-[acp] -> NAD + Myristoyl-ACP  (cytosol)
   Genes: ST1E_RS03085

25. Hexanoyl-[acyl-carrier protein]:malonyl-CoA C-acyltransferase(decarboxylating, oxoacyl- and enoyl-reducing), EC 1.3.1.9, 2.3.1.86
   NADH + H+ + (2E)-Hexenoyl-[acp] -> NAD + Hexanoyl-ACP  (cytosol)
   Genes: ST1E_RS03085

26. Myristicoyl-CoA desaturase (n-C14:0CoA -> n-C14:1CoA)
   2 H2O + NADP + Tetradecenoyl-CoA -> NADPH + O2 + 2 H+ + Myristoyl-CoA  (cytosol)

27. (3R)-3-Hydroxybutanoyl-[acyl-carrier-protein] hydro-lyase, EC 2.3.1.85, 2.3.1.86, 4.2.1.58
   D-3-Hydroxydodecanoyl-[acp] -> H2O + (2E)-Dodecenoyl-[acp]  (cytosol)

28. Dodecanoyl-[acyl-carrier protein]:malonyl-CoA C-acyltransferase(decarboxylating, oxoacyl- and enoyl-reducing), EC 1.3.1.9, 2.3.1.86
   NADH + 2 H+ + (2E)-Dodecenoyl-[acp] -> NAD + Dodecanoyl-ACP  (cytosol)
   Genes: ST1E_RS03085

29. (3R)-3-Hydroxybutanoyl-[acyl-carrier-protein] hydro-lyase, EC 2.3.1.85, 2.3.1.86, 4.2.1.58
   (R)-3-Hydroxydecanoyl-[acyl-carrier protein] -> H2O + H+ + (2E)-Decenoyl-[acp]  (cytosol)

30. Decanoyl-[acyl-carrier protein]:malonyl-CoA C-acyltransferase(decarboxylating, oxoacyl- and enoyl-reducing), EC 1.3.1.9, 2.3.1.86
   NADH + 2 H+ + (2E)-Decenoyl-[acp] -> NAD + Decanoyl-ACP  (cytosol)
   Genes: ST1E_RS03085

Genes: ST1E_RS02360, ST1E_RS02380, ST1E_RS03185, ST1E_RS03180, ST1E_RS03085, ST1E_RS02375, ST1E_RS02370

Subsystem: Fatty acid biosynthesis